Histidine biosynthesis in Azospirillum brasilense Sp 7

Genome GCF_001315015.1 (Alphaproteobacteria); 10 of 11 orthologous groups present.

- PrsA, Phosphoribosylpyrophosphate synthetase (COG0462; EC 2.7.6.1): AMK58_RS05945 (WP_035672944.1, 297 aa), AMK58_RS27345 (WP_014199935.1, 311 aa)
  D-ribose 5-phosphate + ATP = 5-phospho-alpha-D-ribose 1-diphosphate + AMP + H(+)
- HisG, ATP phosphoribosyltransferase (COG0040; EC 2.4.2.17): AMK58_RS20455 (WP_035678293.1, 222 aa)
  1-(5-phospho-beta-D-ribosyl)-ATP + diphosphate = 5-phospho-alpha-D-ribose 1-diphosphate + ATP
- HisI2, Phosphoribosyl-ATP pyrophosphohydrolase (COG0140; EC 3.6.1.31): AMK58_RS00485 (WP_035670299.1, 111 aa)
  1-(5-phospho-beta-D-ribosyl)-ATP + H2O = 1-(5-phospho-beta-D-ribosyl)-5'-AMP + diphosphate + H(+)
- HisI1, Phosphoribosyl-AMP cyclohydrolase (COG0139; EC 3.5.4.19): AMK58_RS07650 (WP_035673796.1, 144 aa)
  1-(5-phospho-beta-D-ribosyl)-5'-AMP + H2O = 1-(5-phospho-beta-D-ribosyl)-5-[(5-phospho-beta-D-ribosylamino)methylideneamino]imidazole-4-carboxamide
- HisA, Phosphoribosylformimino-5-aminoimidazole carboxamide ribonucleotide (ProFAR) isomerase (COG0106; EC 5.3.1.16): AMK58_RS00495 (WP_035670291.1, 254 aa)
  1-(5-phospho-beta-D-ribosyl)-5-[(5-phospho-beta-D-ribosylamino)methylideneamino]imidazole-4-carboxamide = 5-[(5-phospho-1-deoxy-D-ribulos-1-ylimino)methylamino]-1-(5-phospho-beta-D-ribosyl)imidazole-4-carboxamide
- HisF, Imidazole glycerol-phosphate, synthase subunit (COG0107; EC 4.3.2.10): AMK58_RS00490 (WP_035670296.1, 261 aa)
  5-[(5-phospho-1-deoxy-D-ribulos-1-ylimino)methylamino]-1-(5-phospho-beta-D-ribosyl)imidazole-4-carboxamide + L-glutamine = D-erythro-1-(imidazol-4-yl)glycerol 3-phosphate + 5-amino-1-(5-phospho-beta-D-ribosyl)imidazole-4-carboxamide + L-glutamate + H(+)
- HisH, Imidazole glycerol-phosphate synthase, glutamine amidotransferase subunit (COG0118; EC 4.3.2.10): AMK58_RS00505 (WP_035670285.1, 214 aa)
  5-[(5-phospho-1-deoxy-D-ribulos-1-ylimino)methylamino]-1-(5-phospho-beta-D-ribosyl)imidazole-4-carboxamide + L-glutamine = D-erythro-1-(imidazol-4-yl)glycerol 3-phosphate + 5-amino-1-(5-phospho-beta-D-ribosyl)imidazole-4-carboxamide + L-glutamate + H(+)
- HisB2, Imidazole glycerol-phosphate dehydratase (COG0131; EC 4.2.1.19): AMK58_RS00510 (WP_035670281.1, 207 aa)
  D-erythro-1-(imidazol-4-yl)glycerol 3-phosphate = 3-(imidazol-4-yl)-2-oxopropyl phosphate + H2O
- HisB1/GmhB, Histidinol phosphatase, HAD superfamily (COG0241; EC 3.1.3.15): AMK58_RS29100 (WP_035683256.1, 180 aa)
  L-histidinol phosphate + H2O = L-histidinol + phosphate
- HisD, Histidinol dehydrogenase (COG0141; EC 1.1.1.23): AMK58_RS20450 (WP_059399350.1, 435 aa)
  L-histidinol + 2 NAD(+) + H2O = L-histidine + 2 NADH + 3 H(+)
Not found in this genome: HIS2 (COG1387)
